L-tryptophan biosynthesis in Microvirga mediterraneensis

Class: Amino-acid biosynthesis. Proteins placed by automatic annotation (unreviewed entries).

Sub-pathway: L-tryptophan from chorismate
Step 1 of 5: anthranilate synthase (EC 4.1.3.27). Genes: trpE (H0S73_14410, A0A838BQW2)
  chorismate + L-glutamine = anthranilate + pyruvate + L-glutamate + H(+) [RHEA:21732]
Step 2 of 5: anthranilate phosphoribosyltransferase (EC 2.4.2.18). Genes: trpD (H0S73_14400, A0A838BPM9)
  N-(5-phospho-beta-D-ribosyl)anthranilate + diphosphate = 5-phospho-alpha-D-ribose 1-diphosphate + anthranilate [RHEA:11768]
Step 3 of 5: phosphoribosylanthranilate isomerase (EC 5.3.1.24). Genes: trpF (H0S73_04645, A0A838BJF5)
  N-(5-phospho-beta-D-ribosyl)anthranilate = 1-(2-carboxyphenylamino)-1-deoxy-D-ribulose 5-phosphate [RHEA:21540]
Step 4 of 5: indole-3-glycerol-phosphate synthase (EC 4.1.1.48). Genes: trpC (H0S73_14395, A0A838BPJ8)
  1-(2-carboxyphenylamino)-1-deoxy-D-ribulose 5-phosphate + H(+) = (1S,2R)-1-C-(indol-3-yl)glycerol 3-phosphate + CO2 + H2O [RHEA:23476]
Step 5 of 5: tryptophan synthase (EC 4.2.1.20). Genes: trpA (H0S73_04655, A0A838BKD2), trpB (H0S73_04650, A0A838BKY2)
  (1S,2R)-1-C-(indol-3-yl)glycerol 3-phosphate + L-serine = D-glyceraldehyde 3-phosphate + L-tryptophan + H2O [RHEA:10532]
